Pathway: Virion - Herpesvirus - Gekko japonicus (Schlegel's Japanese gecko)
KEGG pathway gja03266
Organism: Gekko japonicus (Schlegel's Japanese gecko) (Eukaryotes > Animals > Reptiles > Squamata)
The steps and any description are KEGG's general ones. This genome's genes are matched to them by orthology.
Class: Genetic Information Processing > Information processing in viruses

## Genes
- IDE (107106472): insulin degrading enzyme [K01408; EC 3.4.24.56]
- 107110237: insulin-degrading enzyme-like [K01408; EC 3.4.24.56]
- TNFRSF14 (107110373): TNF receptor superfamily member 14 [K05152]
- NECTIN1 (107110232): poliovirus receptor-related protein 1 [K06081]
- ITGA5 (107119049): integrin subunit alpha 5 [K06484]
- 107109989: integrin beta 3 [K06493]
- 107112937: integrin beta 3 [K06493]
- 107115266: poliovirus receptor-related protein 2 [K06531]
- IGF2R (107111314): insulin like growth factor 2 receptor [K06564]
- 107113539: paired immunoglobulin-like type 2 receptor [K15411]
